Pathway: Arginine biosynthesis - Thermosphaera chiliense
KEGG pathway tcs00220
Organism: Thermosphaera chiliense (Prokaryotes > Archaea > Thermoproteota > Thermosphaera)
The steps and any description are KEGG's general ones. This genome's genes are matched to them by orthology.
Only part of this genome's gene assignments is listed here.
Class: Metabolism > Amino acid metabolism

[Reactions]
N-Acetylornithine + Carbamoyl phosphate => N-Acetyl-L-citrulline. Carbamoyl phosphate + N-Acetylornithine <=> Orthophosphate + N-Acetyl-L-citrulline (R07245, EC 2.1.3.9). Catalysed by N-acetylornithine carbamoyltransferase: IMZ38_06135.
Carbamoyl phosphate => L-Citrulline. Carbamoyl phosphate + L-Ornithine <=> Orthophosphate + L-Citrulline (R01398, EC 2.1.3.3). Catalysed by ornithine carbamoyltransferase: argF (IMZ38_06005).
